Organism: Cucumis sativus
Source: MapMan bin assignment (MapMan store resource 536)

Regulatory protein (1):
csav3_3g049900

Regulatory protein (1):
csav3_1g025440

Regulatory protein (1):
csav3_5g037380

MapMan bin: Plant reproduction > embryogenesis
Identifier: 28.4
Parent bin: Plant reproduction
Child terms with annotated genes: Plant reproduction > embryogenesis > regulatory protein (ZIX) (1); Plant reproduction > embryogenesis > regulatory protein (RSY3) (1); Plant reproduction > embryogenesis > regulatory protein (Emb506) (1)
